LOC106301179 targets
Brassica oleracea, PlantRegMap

Product: NAC domain-containing protein 13
Method: promoter motif matches that lie in conserved elements or pass the FunTFBS conservation filter

Targets with a functional binding site (FunTFBS) (143):
LOC106292674, LOC106293590, LOC106293600, LOC106293673, LOC106293779, LOC106294139, LOC106294719, LOC106294720, LOC106294730, LOC106294821, LOC106296312, LOC106296317, LOC106297083, LOC106297925, LOC106298123, LOC106298694, LOC106299199, LOC106299375, LOC106299441, LOC106299883, LOC106299904, LOC106299955, LOC106300243, LOC106300475, LOC106300724,
LOC106300841, LOC106300960, LOC106301928, LOC106302551, LOC106302683, LOC106302811, LOC106303919, LOC106304647, LOC106304679, LOC106304877, LOC106305040, LOC106305050, LOC106305352, LOC106305752, LOC106305753, LOC106306009, LOC106307313, LOC106307943, LOC106308124, LOC106308150, LOC106308864, LOC106308869, LOC106309292, LOC106309418, LOC106309803,
LOC106309935, LOC106311192, LOC106311758, LOC106312067, LOC106312134, LOC106313510, LOC106313771, LOC106314023, LOC106314063, LOC106314543, LOC106314756, LOC106315015, LOC106315244, LOC106316075, LOC106316218, LOC106316648, LOC106317823, LOC106317839, LOC106318430, LOC106318853, LOC106318988, LOC106319061, LOC106319974, LOC106320061, LOC106320369,
LOC106320409, LOC106320545, LOC106320727, LOC106322482, LOC106322897, LOC106323429, LOC106323446, LOC106323478, LOC106323810, LOC106324051, LOC106324197, LOC106324390, LOC106325339, LOC106325420, LOC106325534, LOC106325595, LOC106325634, LOC106325718, LOC106325806, LOC106326043, LOC106326164, LOC106326270, LOC106326336, LOC106326569, LOC106327041,
LOC106327315, LOC106327957, LOC106328282, LOC106328345, LOC106328733, LOC106329400, LOC106329403, LOC106329456, LOC106330255, LOC106330617, LOC106330928, LOC106331131, LOC106331459, LOC106332289, LOC106332891, LOC106333165, LOC106333362, LOC106333655, LOC106333753, LOC106334347, LOC106334834, LOC106334898, LOC106334964, LOC106335143, LOC106335419,
LOC106335455, LOC106335734, LOC106336153, LOC106337273, LOC106337490, LOC106338025, LOC106339967, LOC106340292, LOC106340606, LOC106340891, LOC106341123, LOC106341590, LOC106341729, LOC106341923, LOC106342223, LOC106342561, LOC106343643, LOC106343987

Targets with a motif in a conserved element (500):
LOC106315673, LOC106299839, LOC106306480, LOC106305044, LOC106308615, LOC106309722, TRNAV-AAC, LOC106330590, LOC106331110, LOC106315938, LOC106325514, LOC106338960, LOC106299943, LOC106307459, LOC106297532, LOC106297114, LOC106303813, LOC106334131, LOC106307289, LOC106342655, LOC106320099, LOC106297828, LOC106309824, LOC106326355, LOC106305599,
LOC106342610, LOC106294343, LOC106315444, TRNAD-GUC, LOC106304015, LOC106330091, LOC106314292, LOC106335825, LOC106296159, LOC106343120, LOC106332249, LOC106336495, LOC106300326, LOC106315709, LOC106321165, LOC106332282, LOC106326237, LOC106335616, LOC106334877, LOC106305637, LOC106299024, LOC106303671, LOC106295021, LOC106332966, LOC106336733,
LOC106337735, LOC106326965, LOC106312443, LOC106334421, LOC106308806, LOC106310754, LOC106305467, LOC106321006, LOC106319282, LOC106336131, LOC106292850, LOC106322923, LOC106308242, LOC106316334, LOC106328634, LOC106337008, LOC106333974, LOC106331964, LOC106301892, LOC106306312, LOC106319882, LOC106316491, LOC106342710, LOC106341168, LOC106331556,
LOC106311396, LOC106340264, LOC106309273, LOC106334567, LOC106308302, LOC106338571, LOC106310897, LOC106303105, LOC106334462, LOC106304648, LOC106305224, LOC106296597, LOC106342938, LOC106324485, LOC106342988, LOC106294787, LOC106302923, LOC106311225, LOC106328581, LOC106331895, LOC106325975, LOC106315889, LOC106328732, LOC106343682, LOC106302110,
LOC106338955, LOC106309855, LOC106330131, LOC106343949, LOC106332710, LOC106327081, LOC106334553, LOC106331349, LOC106342402, LOC106341007, LOC106297947, LOC106331418, LOC106317189, LOC106307365, LOC106311090, LOC106322924, LOC106292445, LOC106307915, LOC106317283, LOC106326499, LOC106327654, LOC106294839, LOC106311218, LOC106293948, LOC106327781,
LOC106335869, LOC106340081, LOC106337097, LOC106341910, LOC106326424, LOC106343559, LOC106325690, LOC106311498, LOC106307501, LOC106323027, LOC106302668, LOC106326739, LOC106295049, LOC106300072, LOC106315980, LOC106338946, LOC106303307, LOC106327163, LOC106322461, LOC106324352, LOC106313165, LOC106304019, LOC106333428, LOC106317445, LOC106310658,
LOC106340581, LOC106298286, LOC106299555, LOC106306607, LOC106295533, LOC106309401, LOC106325886, LOC106335046, LOC106317587, LOC106329632, LOC106333351, LOC106311299, LOC106299129, LOC106327294, LOC106340595, LOC106343349, LOC106309156, LOC106337189, LOC106300740, LOC106333145, LOC106308441, LOC106319834, LOC106343283, LOC106308317, LOC106335780,
LOC106342383, LOC106333366, LOC106316267, LOC106336323, LOC106329468, LOC106318739, LOC106327353, LOC106311314, LOC106308385, LOC106338482, LOC106304166, LOC106300615, LOC106336938, LOC106318267, LOC106310689, LOC106293283, LOC106334934, LOC106292948, LOC106325034, LOC106307542, LOC106316433, LOC106329051, LOC106303301, LOC106337882, TRNAA-CGC,
LOC106317846, LOC106313960, LOC106298579, LOC106309541, LOC106341322, LOC106300356, LOC106333710, TRNAT-UGU, LOC106299162, LOC106304072, LOC106292243, LOC106337419, LOC106328117, LOC106325431, LOC106304852, LOC106297926, LOC106340662, LOC106295869, LOC106322446, LOC106310612, LOC106327080, LOC106315009, LOC106299303, LOC106344547, LOC106316606,
LOC106317597, LOC106319147, LOC106316242, LOC106344594, LOC106333557, LOC106331540, LOC106310109, LOC106325476, LOC106333872, LOC106314630, LOC106297426, LOC106292341, LOC106298984, LOC106305244, LOC106292803, LOC106321355, LOC106340974, LOC106307439, LOC106299122, LOC106325204, TRNAR-UCG, LOC106338992, LOC106313957, LOC106310140, LOC106336354,
TRNAK-CUU, LOC106335167, LOC106325697, LOC106324947, LOC106313769, LOC106315995, LOC106340613, LOC106343416, LOC106341405, LOC106305111, LOC106320407, LOC106293808, LOC106341127, LOC106317731, LOC106294791, LOC106329627, LOC106336833, LOC106324137, LOC106328024, LOC106332696, LOC106300625, LOC106316320, LOC106317202, LOC106308777, LOC106300871,
LOC106312235, LOC106329221, LOC106298104, LOC106323093, orf100b, LOC106293318, LOC106344062, LOC106343094, LOC106312716, LOC106294228, LOC106308366, LOC106309317, LOC106314274, LOC106331504, LOC106329776, LOC106298804, LOC106294250, LOC106331258, LOC106301012, LOC106299050, LOC106292610, LOC106330877, TRNAT-CGU, LOC106303134, LOC106342924,
LOC106330880, LOC106317001, LOC106323070, LOC106311082, LOC106316709, LOC106311434, LOC106295667, LOC106302316, LOC106344041, LOC106292707, LOC106299161, LOC106329126, LOC106326778, LOC106297379, LOC106340977, LOC106323224, LOC106325052, LOC106341243, LOC106325733, TRNAF-GAA, LOC106327575, LOC106335297, LOC106316690, LOC106333758, LOC106306637,
LOC106307980, LOC106317841, LOC106312340, LOC106338047, LOC106295404, LOC106323694, LOC106329975, LOC106338945, LOC106332121, LOC106325184, LOC106313004, LOC106331405, LOC106342208, LOC106304538, LOC106341471, LOC106317155, LOC106340892, LOC106312550, LOC106299755, LOC106342520, LOC106313334, LOC106306772, LOC106337147, LOC106336175, LOC106321004,
LOC106330189, LOC106326948, LOC106334960, LOC106331132, LOC106335461, LOC106330249, LOC106320332, LOC106343605, LOC106297584, LOC106326128, orf123, LOC106295279, LOC106306954, LOC106293395, LOC106303302, LOC106328302, LOC106298151, LOC106323909, LOC106301876, LOC106317802, LOC106333445, LOC106305725, LOC106334888, LOC106317356, orf132,
LOC106316439, LOC106339084, LOC106319190, LOC106296684, LOC106315503, LOC106305306, LOC106343322, LOC106307203, LOC106333693, LOC106301778, LOC106303561, LOC106322489, LOC106323746, LOC106335353, LOC106325780, LOC106340175, nad1, LOC106316734, LOC106301759, LOC106329516, LOC106314572, LOC106292554, LOC106323164, LOC106338795, LOC106313311,
LOC106343590, LOC106334264, LOC106297840, LOC106329034, LOC106343618, LOC106327295, LOC106324656, LOC106295935, LOC106312759, LOC106328095, LOC106329064, LOC106312580, LOC106299870, LOC106341148, LOC106322958, LOC106311331, LOC106311089, LOC106298207, LOC106330473, LOC106316304, LOC106342482, LOC106313017, TRNAC-GCA, LOC106339058, LOC106336759,
LOC106298748, LOC106305585, LOC106337410, LOC106307888, LOC106309859, LOC106338465, LOC106323789, LOC106328925, LOC106343191, LOC106298890, LOC106307329, LOC106335279, LOC106344025, LOC106306551, LOC106300795, LOC106333747, LOC106325092, LOC106341235, LOC106302947, LOC106327844, LOC106294848, LOC106323223, LOC106343854, LOC106297716, LOC106300434,
LOC106341053, LOC106295679, LOC106343844, LOC106298679, LOC106327881, LOC106323696, LOC106296690, LOC106292625, LOC106324721, LOC106331036, LOC106314109, LOC106307816, LOC106297834, LOC106303244, LOC106334215, LOC106313344, LOC106329620, TRNAP-UGG, LOC106304614, LOC106313383, LOC106318934, LOC106306622, LOC106340647, LOC106293631, LOC106307627,
LOC106309222, LOC106316099, LOC106329796, LOC106333632, LOC106337103, LOC106304616, LOC106293325, LOC106341020, LOC106331647, LOC106340883, TRNAR-UCU, LOC106344753, LOC106333079, LOC106303372, LOC106305484, LOC106328517, LOC106315691, LOC106311687, LOC106343479, LOC106320855, LOC106292588, LOC106308381, LOC106313307, LOC106336458, LOC106296038
